Pathway: Carotenoid biosynthesis - Methylobacterium oryzae
KEGG pathway mor00906
Organism: Methylobacterium oryzae (Prokaryotes > Bacteria > Alphaproteobacteria > Methylobacterium)
Projected from a reference pathway through KEGG orthologs, so not all of it need apply to this organism.
Class: Metabolism > Metabolism of terpenoids and polyketides

## Lycopene biosynthesis, geranylgeranyl-PP => lycopene (module M00097, complete in this genome)
Step 1: Geranylgeranyl diphosphate => Prephytoene diphosphate. 2 Geranylgeranyl diphosphate <=> Diphosphate + Prephytoene diphosphate (R02065, EC 2.5.1.32). Catalysed by 15-cis-phytoene synthase: MOC_3207, MOC_2698.
Step 2: Prephytoene diphosphate => 15-cis-Phytoene. Prephytoene diphosphate <=> Diphosphate + 15-cis-Phytoene (R04218, EC 2.5.1.32). Catalysed by 15-cis-phytoene synthase: MOC_3207, MOC_2698.
Step 3: 15-cis-Phytoene => 15,9'-dicis-Phytofluene. Reaction R09653. No gene is listed for this step.
Step 4: 15,9'-dicis-Phytofluene => 9,15,9'-tricis-zeta-Carotene. Reaction R09654. No gene is listed for this step.
Step 5: 9,15,9'-tricis-zeta-Carotene => 9,9'-dicis-zeta-Carotene. Reaction R09655. No gene is listed for this step.
Step 6: 9,9'-dicis-zeta-Carotene => 7,9,9'-tricis-Neurosporene. Reaction R09656. No gene is listed for this step.
Step 7: 7,9,9'-tricis-Neurosporene => 7,9,7',9'-tetracis-Lycopene. Reaction R09658. No gene is listed for this step.
Step 8: 7,9,7',9'-tetracis-Lycopene => Lycopene. Reaction R07512. No gene is listed for this step.
Step 9: From the product of step 2: 15-cis-Phytoene => all-trans-Phytofluene. 15-cis-Phytoene + Acceptor <=> all-trans-Phytofluene + Reduced acceptor (R09692, EC 1.3.99.28, 1.3.99.29, 1.3.99.31). Catalysed by phytoene desaturase: MOC_5741, MOC_3208.
Step 10: all-trans-Phytofluene => all-trans-zeta-Carotene. all-trans-Phytofluene + Acceptor <=> all-trans-zeta-Carotene + Reduced acceptor (R04787, EC 1.3.99.28, 1.3.99.29, 1.3.99.31). Catalysed by phytoene desaturase: MOC_5741, MOC_3208.
Step 11: all-trans-zeta-Carotene => all-trans-Neurosporene. all-trans-zeta-Carotene + Reduced acceptor + Oxygen <=> all-trans-Neurosporene + 2 H2O + Acceptor (R04798, EC 1.3.99.26, 1.3.99.28, 1.3.99.31). Catalysed by phytoene desaturase: MOC_5741, MOC_3208.
Step 12: all-trans-Neurosporene => Lycopene. all-trans-Neurosporene + Reduced acceptor + Oxygen <=> Lycopene + Acceptor + 2 H2O (R04800, EC 1.3.99.26, 1.3.99.31). Catalysed by phytoene desaturase: MOC_5741, MOC_3208.

## Spirilloxanthin biosynthesis, bacteria, lycopene => spirilloxanthin (module M01039, complete in this genome)
Step 1: Lycopene => 1-Hydroxy-1,2-dihydrolycopene. Lycopene + H2O <=> 1-Hydroxy-1,2-dihydrolycopene (R07519, EC 4.2.1.131). Catalysed by carotenoid 1,2-hydratase: MOC_3188.
Step 2: 1-Hydroxy-1,2-dihydrolycopene => 3,4-Dehydrorhodopin. 1-Hydroxy-1,2-dihydrolycopene + Acceptor <=> 3,4-Dehydrorhodopin + Reduced acceptor (R07520, EC 1.3.99.27). Catalysed by 1-hydroxycarotenoid 3,4-desaturase: MOC_3187.
Step 3: 3,4-Dehydrorhodopin => Anhydrorhodovibrin. 3,4-Dehydrorhodopin + S-Adenosyl-L-methionine <=> Anhydrorhodovibrin + S-Adenosyl-L-homocysteine (R07521, EC 2.1.1.210). Catalysed by demethylspheroidene O-methyltransferase: MOC_3185.
Step 4: Anhydrorhodovibrin => Rhodovibrin. Anhydrorhodovibrin + H2O <=> Rhodovibrin (R07522, EC 4.2.1.131). Catalysed by carotenoid 1,2-hydratase: MOC_3188.
Step 5: Rhodovibrin <=> Hydroxyspirilloxanthin (R07523, EC 1.3.99.27). Catalysed by 1-hydroxycarotenoid 3,4-desaturase: MOC_3187.
Step 6: Hydroxyspirilloxanthin => Spirilloxanthin. Hydroxyspirilloxanthin + S-Adenosyl-L-methionine <=> Spirilloxanthin + S-Adenosyl-L-homocysteine (R07524, EC 2.1.1.210). Catalysed by demethylspheroidene O-methyltransferase: MOC_3185.

## Further reactions
4,4'-Diaponeurosporen-4-al => 4,4'-Diaponeurosporenic acid. 4,4'-Diaponeurosporen-4-al + Reduced acceptor + Oxygen <=> 4,4'-Diaponeurosporenic acid + Acceptor + H2O (R09728, EC 1.2.99.-). Catalysed by diapolycopene oxygenase: MOC_5734.
gamma-Carotene => 1'-Hydroxy-gamma-carotene. gamma-Carotene + H2O <=> 1'-Hydroxy-gamma-carotene (R07516, EC 4.2.1.131). Catalysed by carotenoid 1,2-hydratase: MOC_3188.
1'-Hydroxy-1',2'-dihydro-beta,psi-caroten-4'-one => Thiothece-474. 1'-Hydroxy-1',2'-dihydro-beta,psi-caroten-4'-one + S-Adenosyl-L-methionine <=> Thiothece-474 + S-Adenosyl-L-homocysteine (R12753, EC 2.1.1.210). Catalysed by demethylspheroidene O-methyltransferase: MOC_3185.
Prephytoene diphosphate => 15-cis-Phytoene. Prephytoene diphosphate <=> all-trans-Phytoene + Diphosphate (R07270, EC 2.5.1.32). Catalysed by 15-cis-phytoene synthase: MOC_3207, MOC_2698.
all-trans-Neurosporene => Chloroxanthin. all-trans-Neurosporene + H2O <=> Chloroxanthin (R07532, EC 4.2.1.131). Catalysed by carotenoid 1,2-hydratase: MOC_3188.
Chloroxanthin => 3,4-Dihydrospheroidene. Chloroxanthin + S-Adenosyl-L-methionine <=> 3,4-Dihydrospheroidene + S-Adenosyl-L-homocysteine (R07533, EC 2.1.1.210). Catalysed by demethylspheroidene O-methyltransferase: MOC_3185.
Chloroxanthin <=> Demethylspheroidene (R07534, EC 1.3.99.27). Catalysed by 1-hydroxycarotenoid 3,4-desaturase: MOC_3187.
Demethylspheroidene => Spheroidene. Demethylspheroidene + S-Adenosyl-L-methionine <=> Spheroidene + S-Adenosyl-L-homocysteine (R07535, EC 2.1.1.210). Catalysed by demethylspheroidene O-methyltransferase: MOC_3185.
Spheroidene => Hydroxyspheroidene. Spheroidene + H2O <=> Hydroxyspheroidene (R07536, EC 4.2.1.131). Catalysed by carotenoid 1,2-hydratase: MOC_3188.
Spheroidenone => Hydroxyspheroidenone. Spheroidenone + H2O <=> Hydroxyspheroidenone (R07539, EC 4.2.1.131). Catalysed by carotenoid 1,2-hydratase: MOC_3188.
1-Hydroxy-1,2-dihydrolycopene => 3,4-Dihydroanhydrorhodovibrin. 1-Hydroxy-1,2-dihydrolycopene + S-Adenosyl-L-methionine <=> 3,4-Dihydroanhydrorhodovibrin + S-Adenosyl-L-homocysteine (R07527, EC 2.1.1.210). Catalysed by demethylspheroidene O-methyltransferase: MOC_3185.
3,4-Dihydroanhydrorhodovibrin => 3',4'-Dihydrorhodovibrin. 3,4-Dihydroanhydrorhodovibrin + H2O <=> 3',4'-Dihydrorhodovibrin (R07528, EC 4.2.1.131). Catalysed by carotenoid 1,2-hydratase: MOC_3188.
3',4'-Dihydrorhodovibrin => 3,4,3',4'-Tetrahydrospirilloxanthin. 3',4'-Dihydrorhodovibrin + S-Adenosyl-L-methionine <=> 3,4,3',4'-Tetrahydrospirilloxanthin + S-Adenosyl-L-homocysteine (R07529, EC 2.1.1.210). Catalysed by demethylspheroidene O-methyltransferase: MOC_3185.
4,4'-Diaponeurosporene => 4,4'-Diaponeurosporenic acid. 4,4'-Diaponeurosporene + 3 Reduced acceptor + 3 Oxygen <=> 4,4'-Diaponeurosporenic acid + 3 Acceptor + 4 H2O (R07654). Catalysed by diapolycopene oxygenase: MOC_5734.
4,4'-Diapolycopene => 4,4'-Diapolycopenedial. 4,4'-Diapolycopene + 4 Reduced acceptor + 4 Oxygen <=> 4,4'-Diapolycopenedial + 4 Acceptor + 6 H2O (R09671, EC 1.14.99.44). Catalysed by diapolycopene oxygenase: MOC_5734.
Chlorobactene => Hydroxychlorobactene. Chlorobactene + H2O <=> Hydroxychlorobactene (R07543, EC 4.2.1.131). Catalysed by carotenoid 1,2-hydratase: MOC_3188.
1'-Hydroxy-gamma-carotene <=> 1'-Hydroxytorulene (R07517, EC 1.14.99.-). Catalysed by 1-hydroxycarotenoid 3,4-desaturase: MOC_3187.

## Modules complete in this genome
Lycopene biosynthesis, geranylgeranyl-PP => lycopene (M00097)
Spirilloxanthin biosynthesis, bacteria, lycopene => spirilloxanthin (M01039)
